# Cell wall organisation > hemicellulose > arabinogalactan > modification > beta-1,3-galactosidase (GH43)

Organism: Spirodela polyrhiza
Source: MapMan bin assignment (PLAZA 5.0)

Genes assigned to this bin (1):
- Spipo24G0005600

Identifier: 21.2.5.2.1
Parent bin: Cell wall organisation > hemicellulose > arabinogalactan > modification
